MapMan bin: Cellular respiration > tricarboxylic acid cycle > 2-oxoglutarate dehydrogenase complex > component E1
Species: Medicago truncatula
Database: MapMan bin assignment (PLAZA 5.0)
Identifier: 2.3.4.1
Parent bin: Cellular respiration > tricarboxylic acid cycle > 2-oxoglutarate dehydrogenase complex

Genes assigned to this bin (2):
- Medtr1g115340
- Medtr7g023770
